One subsystem of EMBL GEMs Dyadobacter alkalitolerans DSM 23607, a genome-scale metabolic model of Dyadobacter alkalitolerans DSM 23607: 10 reactions and 16 genes.
The model file names no subsystems; reactions are grouped by the subsystem or pathway that their identifiers have in BiGG, VMH, KEGG or MetaCyc, so a group may be only a fragment of its pathway.

1. 2-dehydro-3-deoxy-phosphogluconate aldolase, EC 4.1.2.55
   2-Dehydro-3-deoxy-D-gluconate 6-phosphate → Glyceraldehyde 3-phosphate + Pyruvate  (cytosol)
   Genes: WP_026629786.1

2. Transaldolase, EC 2.2.1.2
   Glyceraldehyde 3-phosphate + Sedoheptulose 7-phosphate ⇌ D-Erythrose 4-phosphate + D-Fructose 6-phosphate  (cytosol)
   Genes: WP_026630894.1 or WP_026631082.1

3. Sedoheptulose 1,7-bisphosphate D-glyceraldehyde-3-phosphate-lyase, EC 4.1.2.13
   Sedoheptulose 1,7-bisphosphate ⇌ Dihydroxyacetone phosphate + D-Erythrose 4-phosphate  (cytosol)
   Genes: WP_026628244.1 or WP_026631069.1

4. Transketolase, EC 2.2.1.1
   D-Erythrose 4-phosphate + D-Xylulose 5-phosphate ⇌ D-Fructose 6-phosphate + Glyceraldehyde 3-phosphate  (cytosol)
   Genes: (WP_026628472.1 and WP_026628473.1) or (WP_026631436.1 and WP_051350246.1)

5. Transketolase, EC 2.2.1.1
   Alpha-D-Ribose 5-phosphate + D-Xylulose 5-phosphate ⇌ Glyceraldehyde 3-phosphate + Sedoheptulose 7-phosphate  (cytosol)
   Genes: (WP_026628472.1 and WP_026628473.1) or (WP_026631436.1 and WP_051350246.1)

6. Glucose 6-phosphate dehydrogenase, EC 1.1.1.49
   D-Glucose 6-phosphate + NADP+ ⇌ 6-phospho-D-glucono-1,5-lactone + H+ + NADPH  (cytosol)
   Genes: WP_026632228.1

7. 6-phosphogluconolactonase, EC 3.1.1.31
   6-phospho-D-glucono-1,5-lactone + H2O → 6-Phospho-D-gluconate + H+  (cytosol)
   Genes: WP_026632227.1 or WP_035360897.1

8. Phosphogluconate dehydrogenase, EC 1.1.1.44
   6-Phospho-D-gluconate + NADP+ → CO2 + NADPH + D-Ribulose 5-phosphate  (cytosol)
   Genes: WP_026632229.1

9. Ribulose 5-phosphate 3-epimerase, EC 5.1.3.1
   D-Ribulose 5-phosphate ⇌ D-Xylulose 5-phosphate  (cytosol)
   Genes: WP_026630949.1

10. Ribose-5-phosphate isomerase, EC 5.3.1.6
   Alpha-D-Ribose 5-phosphate ⇌ D-Ribulose 5-phosphate  (cytosol)
   Genes: WP_026630261.1 or WP_026632312.1

Genes: WP_026629786.1, WP_026628244.1, WP_026631069.1, WP_026632228.1, WP_026632229.1, WP_026632227.1, WP_035360897.1, WP_026630949.1, WP_026630261.1, WP_026632312.1, WP_026630894.1, WP_026631082.1, WP_026628472.1, WP_026628473.1, WP_026631436.1, WP_051350246.1

Subsystem: Pentose phosphate pathway